# Lipid metabolism > fatty acid metabolism > endoplasmic reticulum-localized fatty acid elongase (FAE) system

Organism: Lotus japonicus
Source: MapMan bin assignment (MapMan store resource 543)

Lipid metabolism > fatty acid metabolism > endoplasmic reticulum-localized fatty acid elongase (FAE) system > fatty acid elongation complex (27):
- lotjagi1g1v0058000
- lotjagi1g1v0373200
- lotjagi1g1v0387500
- lotjagi1g1v0417500
- lotjagi1g1v0437300
- lotjagi1g1v0796000
- lotjagi2g1v0100000
- lotjagi2g1v0276500
- lotjagi2g1v0367500
- lotjagi2g1v0368900
- lotjagi2g1v0394300
- lotjagi3g1v0278600
- lotjagi3g1v0508600
- lotjagi3g1v0510500
- lotjagi4g1v0160100
- lotjagi4g1v0266000
- lotjagi4g1v0391200
- lotjagi5g1v0193100
- lotjagi5g1v0307800
- lotjagi5g1v0340300
- lotjagi5g1v0358700
- lotjagi6g1v0001200
- lotjagi6g1v0097600
- lotjagi6g1v0100700
- lotjagi6g1v0331200
- lotjagi6g1v0359100
- lotjagi6g1v0359200

Lipid metabolism > fatty acid metabolism > endoplasmic reticulum-localized fatty acid elongase (FAE) system > very long chain fatty acid elongation (2):
- lotjagi4g1v0371900
- lotjagi5g1v0140200

Identifier: 5.1.6
Parent bin: Lipid metabolism > fatty acid metabolism
Child terms with annotated genes: Lipid metabolism > fatty acid metabolism > endoplasmic reticulum-localized fatty acid elongase (FAE) system > fatty acid elongation complex (27); Lipid metabolism > fatty acid metabolism > endoplasmic reticulum-localized fatty acid elongase (FAE) system > very long chain fatty acid elongation (2)
